Target: REP15
Organism: Homo sapiens
Evidence: text mining, prediction, high-throughput screens or automatic expansion of pathway diagrams; not curated as such by hand
Identifier: Q6BDI9
Protein name: Rab15 effector protein

Text-mined or predicted regulation:
1. Transcription factors without a cited paper, each regulates transcription of REP15: CEBPA, CTCF, HNF4A [PAZAR, DoRothEA confidence D]; FOXA1 [ENCODE-proximal]